Type II secretion/Type IV pili in Dysosmobacter welbionis J115

Genome GCF_005121165.3 (Clostridia); 1 of 27 orthologous groups present.

- GspO, Type II secretion system/type IV prepilin peptidase GspO/PulO/PilD (COG1989): EIO64_RS02325 (WP_006874019.1, 139 aa)
Not found in this genome: EpsS (COG6003), FimT (COG4970), GspC (COG3031), GspD (COG1450), GspE (COG2804), GspF (COG1459), GspL (COG4972), GspM (COG3166), GspN (COG6001), GspO (COG2165), GspS (COG6002), ComE (COG4796), PulJ (COG4795), PilO (COG3167), FimV (COG3170), PilA (COG4969), PilE (COG4968), PilF (COG3063), PilJ (COG6004), PilT (COG2805), PilV (COG4967), PilW (COG4966), PilX (COG4726), PilY1 (COG3419), PilX2 (COG6006), PilY2 (COG6005)
